# RNA processing > organelle machinery > pre-RNA splicing > mitochondrial RNA splicing > CFM-type splicing factor families > splicing factor (CFM9)

Organism: Lotus japonicus
Source: MapMan bin assignment (MapMan store resource 543)

Genes assigned to this bin (1):
- lotjagi2g1v0239900

Identifier: 16.6.1.2.20.1
Parent bin: RNA processing > organelle machinery > pre-RNA splicing > mitochondrial RNA splicing > CFM-type splicing factor families
